Pyruvate metabolism in Capnocytophaga leadbetteri DSM 22902
Subsystem of AGORA2 Capnocytophaga leadbetteri DSM 22902, a genome-scale metabolic model of Capnocytophaga leadbetteri DSM 22902, version 2.01. It holds 12 reactions and 12 genes.

1. Acetyl-CoA:carbon-dioxide ligase (ADP-forming), EC 6.4.1.2
   Acetyl-CoA + Carboxybiotin-carboxyl-carrier protein => Holocarboxylase (biotin covalent bound to Lys residue of apoC) + Malonyl-CoA  (cytosol)
   Genes: C8P65_RS10635 and accD [C8P65_RS00790]
   MetaNetX MNXR48676

2. 2-Oxogluterate synthase, EC 1.2.4.2, 1.8.1.4, 2.3.1.61
   CO2 + NADH + Succinyl-CoA => 2-Oxoglutarate + CoA + NAD+  (cytosol)
   Genes: C8P65_RS02750 or lpdA [C8P65_RS03745] or odhB [C8P65_RS02760]
   MetaNetX MNXR595

3. D-Lactate dehydrogenase irreversible, EC 1.1.2.4, 1.1.2.5
   2 Ferricytochrome c + D-lactate => 2 Ferrocytochrome C + 2 H+ + Pyruvate  (cytosol)
   Genes: dld [C8P65_RS03320]
   MetaNetX MNXR68632

4. D-Lactate Dehydrogenase, EC 1.1.1.28
   D-lactate + NAD+ <=> H+ + NADH + Pyruvate  (cytosol)
   Genes: dld [C8P65_RS03320]
   Rhea 16372; KEGG R00704; MetaNetX MNXR101037

5. pyruvate oxidase, EC 1.2.2.2
   H2O + Pyruvate + Ubiquinone-8 => Acetate + CO2 + Ubiquinol-8  (cytosol)
   Genes: C8P65_RS00625
   MetaNetX MNXR55841

6. acetate kinase, EC 2.7.2.1
   Acetate + ATP <=> Acetyl phosphate + ADP  (cytosol)
   Genes: C8P65_RS11290
   MetaNetX MNXR390

7. phosphotransacetylase, EC 2.3.1.8
   Acetyl-CoA + phosphate <=> Acetyl phosphate + CoA  (cytosol)
   Genes: pta [C8P65_RS11285]
   MetaNetX MNXR4502

8. D-lactate dehydrogenase, EC 1.1.2.4
   D-lactate + Ubiquinone-8 => Pyruvate + Ubiquinol-8  (cytosol)
   Genes: dld [C8P65_RS03320]
   MetaNetX MNXR69308

9. L-Lactate dehydrogenase, irreversible
   2 Ferricytochrome c + L-lactate => 2 Ferrocytochrome C + 2 H+ + Pyruvate  (cytosol)
   Genes: C8P65_RS08115 or C8P65_RS00250

10. L-Lactate dehydrogenase (ubiquinone), EC 1.1.2.3
   L-lactate + Ubiquinone-8 => Pyruvate + Ubiquinol-8  (cytosol)
   Genes: C8P65_RS00250 or C8P65_RS08115
   MetaNetX MNXR55668

11. L-Lactate dehydrogenase (menaquinone), EC 1.1.2.3
   L-lactate + Menaquinone 8 => Menaquinol 8 + Pyruvate  (cytosol)
   Genes: C8P65_RS00250 or C8P65_RS08115
   MetaNetX MNXR69304

12. Malic Enzyme (NADP), EC 1.1.1.40
   L-malate + NADP+ => CO2 + NADPH + Pyruvate  (cytosol)
   Genes: C8P65_RS05020
   Rhea 18256; KEGG R00216; MetaNetX MNXR101443